Endocytosis - Kwoniella dendrophila
KEGG pathway kep04144
Organism: Kwoniella dendrophila (Eukaryotes > Fungi > Basidiomycetes > Tremellomycetes)
Genes are placed on KEGG's reference pathway by orthology. The organism may not use every step.
Class: Cellular Processes > Transport and catabolism

Interactions and regulation (reference wiring, genes placed by orthology):
- Key: -> activation, -| inhibition, => induced expression, =| repressed expression, --- binding, -+- dissociation, ..> indirect effect, -/- lost interaction, ... state change.
- L201_000190 --- L201_001586
- L201_005086 --- L201_002487

Genes:
- L201_000299 (91090971): 1-phosphatidylinositol-4-phosphate 5-kinase [K00889; EC 2.7.1.68]
- L201_003818 (91094488): phospholipase D1/2 [K01115; EC 3.1.4.4]
- L201_007967 (91098635): phospholipase D1/2 [K01115; EC 3.1.4.4]
- L201_001168 (91091840): heat shock 70kDa protein 1/6/8 [K03283]
- L201_004153 (91094823): heat shock 70kDa protein 1/6/8 [K03283]
- L201_000839 (91091511): cell division control protein 42 [K04393]
- L201_005564 (91096234): Ras homolog gene family, member A [K04513]
- L201_001469 (91092141): clathrin heavy chain [K04646]
- L201_004189 (91094859): actin related protein 2/3 complex, subunit 5 [K05754]
- L201_006450 (91097119): actin related protein 2/3 complex, subunit 4 [K05755]
- L201_001638 (91092310): actin related protein 2/3 complex, subunit 3 [K05756]
- L201_005979 (91096649): actin related protein 2/3 complex, subunit 1A/1B [K05757]
- L201_005761 (91096431): actin related protein 2/3 complex, subunit 2 [K05758]
- L201_000704 (91091376): Ras-related protein Rab-7A [K07897; EC 3.6.5.2]
- L201_000963 (91091635): Ras-related protein Rab-8A [K07901]
- L201_007673 (91098341): Ras-related protein Rab-11A [K07904]
- L201_005588 (91096258): ADP-ribosylation factor 1/2 [K07937]
- L201_006850 (91097519): ADP-ribosylation factor 6 [K07941]
- L201_004669 (91095339): F-actin-capping protein subunit alpha [K10364]
- L201_004661 (91095331): F-actin-capping protein subunit beta [K10365]
- L201_000100 (91090772): kinesin family member 5 (plus-end-directed kinesin ATPase) [K10396; EC 5.6.1.3]
- L201_000909 (91091581): E3 ubiquitin-protein ligase NEDD4 [K10591; EC 2.3.2.26]
- L201_003614 (91094284): endophilin-A [K11247]
- L201_005489 (91096159): AP-2 complex subunit alpha [K11824]
- L201_004789 (91095459): AP-2 complex subunit beta-1 [K11825]
- L201_005060 (91095730): AP-2 complex subunit mu-1 [K11826]
- L201_006153 (91096823): AP-2 complex subunit sigma-1 [K11827]
- L201_007093 (91097762): ubiquitin carboxyl-terminal hydrolase 8 [K11839; EC 3.4.19.12]
- L201_005664 (91096334): hepatocyte growth factor-regulated tyrosine kinase substrate [K12182]
- L201_001189 (91091861): ESCRT-I complex subunit TSG101 [K12183]
- L201_007224 (91097893): ESCRT-I complex subunit VPS28 [K12184]
- L201_007933 (91098601): ESCRT-I complex subunit VPS37 [K12185]
- L201_006220 (91096889): ESCRT-II complex subunit VPS22 [K12188]
- L201_001594 (91092266): ESCRT-II complex subunit VPS25 [K12189]
- L201_004306 (91094976): ESCRT-II complex subunit VPS36 [K12190]
- L201_002487 (91093159): charged multivesicular body protein 2A [K12191]
- L201_000278 (91090950): charged multivesicular body protein 3 [K12193]
- L201_003419 (91094089): charged multivesicular body protein 6 [K12195]
- L201_005086 (91095756): charged multivesicular body protein 1 [K12197]
- L201_006203 (91096872): charged multivesicular body protein 5 [K12198]
- L201_005310 (91095980): programmed cell death 6-interacting protein [K12200]
- L201_005615 (91096285): epsin [K12471]
- L201_006977 (91097646): epsin [K12471]
- L201_000667 (91091339): epidermal growth factor receptor substrate 15 [K12472]
- L201_000190 (91090862): vacuolar protein sorting-associated protein 45 [K12479]
- L201_001586 (91092258): rabenosyn-5 [K12481]
- L201_005819 (91096489): stromal membrane-associated protein [K12486]
- L201_007036 (91097705): stromal membrane-associated protein [K12486]
- L201_007869 (91098537): ADP-ribosylation factor GTPase-activating protein 1 [K12492]
- L201_000348 (91091020): ADP-ribosylation factor GTPase-activating protein 2/3 [K12493]
- L201_002180 (91092852): PH and SEC7 domain-containing protein [K12494]
- L201_001466 (91092138): charged multivesicular body protein 7 [K15053]
- L201_006568 (91097237): actin-related protein 2 [K17260]
- L201_002794 (91093466): sorting nexin-4 [K17919]
- L201_003737 (91094407): brefeldin A-inhibited guanine nucleotide-exchange protein [K18442]
- L201_001076 (91091748): Golgi-specific brefeldin A-resistance guanine nucleotide exchange factor 1 [K18443]
- L201_002088 (91092760): vacuolar protein sorting-associated protein 26A/B [K18466]
- L201_004285 (91094955): vacuolar protein sorting-associated protein 29 [K18467]
- L201_001206 (91091878): vacuolar protein sorting-associated protein 35 [K18468]
- L201_006986 (91097655): actin-related protein 3 [K18584]
- L201_004174 (91094844): spartin [K19366]
- L201_008069 (91098737): vacuolar protein sorting-associated protein IST1 [K19476]
- L201_001641 (91092313): neural Wiskott-Aldrich syndrome protein [K23612]
- L201_005812 (91096482): neural Wiskott-Aldrich syndrome protein [K23612]
